One subsystem of Path2Models BMID000000140753, a genome-scale metabolic model of Aspergillus flavus (strain ATCC 200026 / FGSC A1120 / NRRL 3357 / JCM 12722 / SRRC 167): 10 reactions and 10 genes.
The model assigns no subsystems; reactions are grouped by the KEGG pathway of their KEGG reaction, so a group may be only a fragment of its pathway. Arrows are two-way because the pipeline did not curate directions.

reaction | equation | compartment | EC | gene rule | PMID
1-Alkyl-2-acetyl-sn-glycero-3-phosphocholine acetohydrolase | H(+) + 1-alkyl-sn-glycero-3-phosphocholine + acetate <-> 1-alkyl-2-acetyl-sn-glycero-3-phosphocholine + H2O | intracellular | 3.1.1.47 | AFLA_111200 or AFLA_055110 | -
Acetyl-CoA:1-alkyl-sn-glycero-3-phosphocholine 2-O-acetyltransferase | 1-alkyl-sn-glycero-3-phosphocholine + acetyl-CoA(4-) <-> CoA + 1-alkyl-2-acetyl-sn-glycero-3-phosphocholine | intracellular | 2.3.1.67 | AFLA_055110 or AFLA_111200 | -
Plasmanylcholine 2-acylhydrolase | 1-alkyl-sn-glycero-3-phosphocholine + fatty acid anion <-> 2-acyl-1-alkyl-sn-glycero-3-phosphocholine + H2O | intracellular | 3.1.1.4 | AFLA_111240 or AFLA_134830 | -
Acyl-CoA:1-alkyl-sn-glycero-3-phosphocholine O-acyltransferase | 1-alkyl-sn-glycero-3-phosphocholine + acyl-CoA <-> CoA + 2-acyl-1-alkyl-sn-glycero-3-phosphocholine | intracellular | 2.3.1.23, 2.3.1.63 | AFLA_111240 or AFLA_134830 | -
1-Alkyl-2-acyl-sn-glycero-3-phosphate phosphohydrolase | H2O + 2-Acyl-1-alkyl-sn-glycero-3-phosphate <-> 2 H(+) + phosphate + 1-alkyl-2-acyl-sn-glycerol | intracellular | 3.1.3.4 | AFLA_033350 | -
Plasmenylethanolamine 2-acylhydrolase | 1-(alk-1-enyl)-sn-glycero-3-phosphoethanolamine + fatty acid anion <-> 1-(alk-1-enyl)-2-acyl-sn-glycero-3-phosphoethanolamine + H2O | intracellular | 3.1.1.4 | AFLA_111240 or AFLA_134830 | -
R07385 | H(+) + 1-(alk-1-enyl)-2-acyl-sn-glycero-3-phosphoethanolamine + H2O <-> ethanolamine + 2-Acyl-1-(1-alkenyl)-sn-glycero-3-phosphate | intracellular | 3.1.4.4 | AFLA_003220 or AFLA_076640 or AFLA_103750 | -
Plasmenylethanolamine ethanolamine phosphohydrolase | H(+) + phosphoethanolamine + 1-O-(alk-1-enyl)-2-O-acylglycerol <-> 1-(alk-1-enyl)-2-acyl-sn-glycero-3-phosphoethanolamine + H2O | intracellular | 3.1.4.3 | AFLA_011560 or AFLA_013680 | -
Acyl-CoA:1-alkenylglycerophosphoethanolamine O-acyltransferase | CoA + 1-(alk-1-enyl)-2-acyl-sn-glycero-3-phosphoethanolamine <-> acyl-CoA + 1-(alk-1-enyl)-sn-glycero-3-phosphoethanolamine | intracellular | 2.3.1.121 | AFLA_111240 or AFLA_134830 | -
R07384 | H(+) + 1-(alk-1-enyl)-2-acyl-sn-glycero-3-phosphoethanolamine + CMP <-> 1-O-(alk-1-enyl)-2-O-acylglycerol + CDP-ethanolamine(1-) | intracellular | 2.7.8.1 | AFLA_011560 or AFLA_013680 | -

Genes: AFLA_111200, AFLA_055110, AFLA_111240, AFLA_134830, AFLA_003220, AFLA_076640, AFLA_103750, AFLA_011560, AFLA_013680, AFLA_033350

Subsystem: Ether lipid metabolism